Ubiquinone and other terpenoid-quinone biosynthesis - Clostridium cellulovorans
KEGG pathway ccb00130
Organism: Clostridium cellulovorans (Prokaryotes > Bacteria > Clostridia > Clostridium)
The steps and any description are KEGG's general ones. This genome's genes are matched to them by orthology.
Class: Metabolism > Metabolism of cofactors and vitamins

Reactions:
  2,3-Dimethyl-5-phytylquinol <=> gamma-Tocopherol (R07502, EC 5.5.1.24). Catalysed by tocopherol cyclase: Clocel_0502.
  2-Methyl-6-phytylquinol <=> delta-Tocopherol (R07503, EC 5.5.1.24). Catalysed by tocopherol cyclase: Clocel_0502.
  6-Geranylgeranyl-2,3-dimethylbenzene-1,4-diol => gamma-Tocotrienol. gamma-Tocotrienol <=> 6-Geranylgeranyl-2,3-dimethylbenzene-1,4-diol (R10624, EC 5.5.1.24). Catalysed by tocopherol cyclase: Clocel_0502.
  6-Geranylgeranyl-2-methylbenzene-1,4-diol => delta-Tocotrienol. delta-Tocotrienol <=> 6-Geranylgeranyl-2-methylbenzene-1,4-diol (R10623, EC 5.5.1.24). Catalysed by tocopherol cyclase: Clocel_0502.
  Phylloquinone => Phylloquinol. Phylloquinone + NADH + H+ <=> Phylloquinol + NAD+ (R03816, EC 1.6.5.2). Catalysed by NAD(P)H dehydrogenase (quinone): Clocel_3353; NAD(P)H dehydrogenase (quinone): Clocel_3215.
  Menaquinone => Menaquinol. Menaquinone + H+ + NADH <=> Menaquinol + NAD+ (R02964, EC 1.6.5.2). Catalysed by NAD(P)H dehydrogenase (quinone): Clocel_3353; NAD(P)H dehydrogenase (quinone): Clocel_3215.
